One subsystem of Prubens (Penicillium-GEMs), a genome-scale metabolic model of Penicillium rubens: 3 reactions and 3 genes.
The model file names no subsystems; reactions are grouped by the subsystem or pathway that their identifiers have in BiGG, VMH, KEGG or MetaCyc, so a group may be only a fragment of its pathway.

1. no name ENZRXN-6802
   L-aspartate + ATP -> ADP + L-aspartyl-4-phosphate  (CCO-CYTOSOL)
   Genes: N7525_008524 [PCH_Pc20g00640]

2. no name ENZRXN-12386
   NADPH + H+ + L-aspartyl-4-phosphate -> L-aspartate-semialdehyde + phosphate + NADP+  (CCO-CYTOSOL)
   Genes: PCH_Pc20g02910

3. dihydrodipicolinic acid synthase
   L-aspartate-semialdehyde + pyruvate -> H2O + H+ + (2S,4S)-4-hydroxy-2,3,4,5-tetrahydrodipicolinate  (CCO-CYTOSOL)
   Genes: PCH_Pc22g19290

Subsystem: L-lysine biosynthesis I